A KEGG organism pathway
Organism: Plasmodium brasilianum (Eukaryotes > Protists > Alveolates > Apicomplexans)
Derived from the reference map by orthology, which does not show that the pathway is active here.

Interactions and regulation (reference wiring, genes placed by orthology):
  MKS88_001713 group (MKS88_001713, MKS88_005789, MKS88_005343, MKS88_002138) binds MKS88_001821.

Genes:
  MKS88_004684 (92372771): ubiquinol-cytochrome c reductase iron-sulfur subunit [K00411; EC 7.1.1.8]
  MKS88_001855 (92369943): arginase [K01476; EC 3.5.3.1]
  MKS88_002737 (92370825): mitogen-activated protein kinase 1/3 [K04371; EC 2.7.11.24]
  MKS88_001821 (92369909): Ras-related protein Rab-7A [K07897; EC 3.6.5.2]
  MKS88_001713 (92369801): vacuolar protein sorting-associated protein 11 [K20179]
  MKS88_005789 (92373876): vacuolar protein sorting-associated protein 16 [K20180]
  MKS88_005343 (92373430): vacuolar protein sorting-associated protein 18 [K20181]
  MKS88_002138 (92370226): vacuolar protein sorting-associated protein 33A [K20182]
  MKS88_000971 (92369061): cell cycle control protein 50 [K26935]
  MKS88_002932 (92371020): cell cycle control protein 50 [K26935]
  MKS88_003355 (92371442): cell cycle control protein 50 [K26935]

This pathway is Efferocytosis - Plasmodium brasilianum.
KEGG pathway pbrs04148
Class: Cellular Processes > Transport and catabolism
